Pathway: Glycosaminoglycan biosynthesis - keratan sulfate - Mizuhopecten yessoensis (Yesso scallop)
KEGG pathway myi00533
Organism: Mizuhopecten yessoensis (Yesso scallop) (Eukaryotes > Animals > other Protostomes > Mollusks)
Projected from a reference pathway through KEGG orthologs, so not all of it need apply to this organism.
Class: Metabolism > Glycan biosynthesis and metabolism

Keratan sulfate (KS) is a glycosaminoglycan with the basic disaccharide unit of N-acetyllactosamine, Gal(b1-4)GlcNAc(b1-3), with sulfate esters at C-6 of GlcNAc and Gal residues. There are two types of KS distinguished by the protein linkage: type I for N-linked via the N-glycan core structure and type II for O-linked via the O-glycan core 2 structure.

## Genes
  110441900: alpha-(1,6)-fucosyltransferase-like [K00717; EC 2.4.1.68]
  110446269: beta-1,4-galactosyltransferase 4-like isoform X1 [K07967; EC 2.4.1.22, 2.4.1.90, 2.4.1.38, 2.4.1.-]
  110449332: beta-1,4-galactosyltransferase 3-like isoform X1 [K07968; EC 2.4.1.90, 2.4.1.38, 2.4.1.-]
  110460556: carbohydrate sulfotransferase 5-like isoform X1 [K09671; EC 2.8.2.-]
  110460551: carbohydrate sulfotransferase 1-like [K09671; EC 2.8.2.-]
  110446936: carbohydrate sulfotransferase 1-like isoform X1 [K01022; EC 2.8.2.21]
  110450533: carbohydrate sulfotransferase 4-like [K01022; EC 2.8.2.21]
  110459038: carbohydrate sulfotransferase 1-like [K01022; EC 2.8.2.21]
  110459039: carbohydrate sulfotransferase 1-like isoform X1 [K01022; EC 2.8.2.21]
  110449140: carbohydrate sulfotransferase 1-like [K01022; EC 2.8.2.21]
  110461726: carbohydrate sulfotransferase 1-like [K01022; EC 2.8.2.21]
  110456049: carbohydrate sulfotransferase 6-like isoform X1 [K01022; EC 2.8.2.21]
  110450536: carbohydrate sulfotransferase 4-like [K04746; EC 2.8.2.-]
  110454620: carbohydrate sulfotransferase 4-like [K04746; EC 2.8.2.-]
